S-adenosyl-L-methionine biosynthesis in Colletotrichum trifolii

Class: Amino-acid biosynthesis. Proteins placed by automatic annotation (unreviewed entries).

Sub-pathway: S-adenosyl-L-methionine from L-methionine
Step 1 of 1: methionine adenosyltransferase (EC 2.5.1.6). Genes: eth-1 (CTRI78_v003477, A0A4V3HWR9)
  L-methionine + ATP + H2O = S-adenosyl-L-methionine + phosphate + diphosphate [RHEA:21080]

Not placed at a step:
Other members. Genes: mat2b (CTRI78_v000928, A0A4R8RTU9)
